L-leucine biosynthesis in Orbus hercynius

Class: Amino-acid biosynthesis. Proteins placed by automatic annotation (unreviewed entries).

Sub-pathway: L-leucine from 3-methyl-2-oxobutanoate
Step 1 of 4: 2-isopropylmalate synthase (EC 2.3.3.13). Genes: leuA (DES39_0246, A0A495RHN4)
  3-methyl-2-oxobutanoate + acetyl-CoA + H2O = (2S)-2-isopropylmalate + CoA + H(+) [RHEA:21524]
Step 2 of 4: 3-isopropylmalate dehydratase (EC 4.2.1.33). Genes: leuC (DES39_0248, A0A495RI55), leuD (DES39_0249, A0A495RIA1)
  (2R,3S)-3-isopropylmalate = (2S)-2-isopropylmalate [RHEA:32287]
Step 3 of 4: 3-isopropylmalate dehydrogenase (EC 1.1.1.85). Genes: leuB (DES39_0247, A0A495RJS3)
  (2R,3S)-3-isopropylmalate + NAD(+) = 4-methyl-2-oxopentanoate + CO2 + NADH [RHEA:32271]
Step 4 of 4: branched-chain-amino-acid transaminase (EC 2.6.1.42). Genes: ilvE (DES39_0184, A0A495RJL7)
  L-valine + 2-oxoglutarate = 3-methyl-2-oxobutanoate + L-glutamate [RHEA:24813]
  L-leucine + 2-oxoglutarate = 4-methyl-2-oxopentanoate + L-glutamate [RHEA:18321]
  L-isoleucine + 2-oxoglutarate = (S)-3-methyl-2-oxopentanoate + L-glutamate [RHEA:24801]
